D-glycero-D-manno-heptose 7-phosphate biosynthesis in Pseudomonas eucalypticola

Class: Carbohydrate biosynthesis. Proteins placed by automatic annotation (unreviewed entries).

Sub-pathway: D-glycero-alpha-D-manno-heptose 7-phosphate and D-glycero-beta-D-manno-heptose 7-phosphate from sedoheptulose 7-phosphate
Step 1 of 1: D-sedoheptulose-7-phosphate isomerase (EC 5.3.1.28). Genes: gmhA (HWQ56_24060, A0A7D5H887)
  2 D-sedoheptulose 7-phosphate = D-glycero-alpha-D-manno-heptose 7-phosphate + D-glycero-beta-D-manno-heptose 7-phosphate [RHEA:27489]
